One subsystem of Gut microbiome atlas model msp_0954, a genome-scale metabolic model of unclassified Sutterellaceae (metagenomic species pangenome msp_0954): 9 reactions.
The model file names no subsystems; reactions are grouped by the subsystem or pathway that their identifiers have in BiGG, VMH, KEGG or MetaCyc, so a group may be only a fragment of its pathway.

- ATP + D-Ribose => ADP + ribose-5-phosphate in the cytosol. ATP:D-ribose 5-phosphotransferase (EC 2.7.1.15), no gene assigned.
- ATP + ribose-5-phosphate => AMP + PRPP in the cytosol. ATP:D-ribose-5-phosphate pyrophosphotransferase (EC 2.7.6.1), no gene assigned.
- ribose-5-phosphate <=> D-Ribulose5-phosphate in the cytosol. D-Ribose-5-phosphate ketol-isomerase (EC 5.3.1.6), no gene assigned.
- D-Ribulose5-phosphate <=> D-Xylulose5-phosphate in the cytosol. D-Ribulose-5-phosphate 3-epimerase (EC 5.1.3.1), no gene assigned.
- Ribose 1-phosphate <=> ribose-5-phosphate in the cytosol. D-Ribose 1,5-phosphomutase (EC 5.4.2.2, 5.4.2.7), no gene assigned.
- Glyceraldehyde3-phosphate + Sedoheptulose7-phosphate => ribose-5-phosphate + D-Xylulose5-phosphate in the cytosol. Sedoheptulose-7-phosphate:D-glyceraldehyde-3-phosphate (EC 2.2.1.1), no gene assigned.
- Glyceraldehyde3-phosphate + Sedoheptulose7-phosphate <=> D-fructose-6-phosphate + D-Erythrose4-phosphate in the cytosol. Sedoheptulose-7-phosphate:D-glyceraldehyde-3-phosphate (EC 2.2.1.2), no gene assigned.
- H2O + D-Glyceraldehyde + Oxidizedferredoxin <=> H+ + Glycerate + Reducedferredoxin in the cytosol. glyceraldehyde ferredoxin oxidoreductase (EC 1.2.7.5), no gene assigned.
- ATP + Glycerate => ADP + 2-Phospho-D-glycerate in the cytosol. glycerate kinase (EC 2.7.1.31), no gene assigned.

Subsystem: Pentose phosphate pathway